Lipid metabolism > fatty acid biosynthesis > acetyl-CoA generation > plastidial pyruvate dehydrogenase complex
Ananas comosus, MapMan bin assignment (PLAZA 5.0)

Identifier: 5.1.2.2
Parent bin: Lipid metabolism > fatty acid biosynthesis > acetyl-CoA generation
Child terms with annotated genes: Lipid metabolism > fatty acid biosynthesis > acetyl-CoA generation > plastidial pyruvate dehydrogenase complex > E1 pyruvate dehydrogenase subcomplex (2); Lipid metabolism > fatty acid biosynthesis > acetyl-CoA generation > plastidial pyruvate dehydrogenase complex > dihydrolipoamide acetyltransferase component E2 (2); Lipid metabolism > fatty acid biosynthesis > acetyl-CoA generation > plastidial pyruvate dehydrogenase complex > dihydrolipoamide dehydrogenase component E3 (1)

Lipid metabolism > fatty acid biosynthesis > acetyl-CoA generation > plastidial pyruvate dehydrogenase complex > E1 pyruvate dehydrogenase subcomplex (2):
LOC109707288, LOC109712705

Lipid metabolism > fatty acid biosynthesis > acetyl-CoA generation > plastidial pyruvate dehydrogenase complex > dihydrolipoamide acetyltransferase component E2 (2):
- LOC109725805 (dihydrolipoyllysine-residue acetyltransferase component 4 of pyruvate dehydrogenase complex, chloroplastic-like)
- Aco003296

Lipid metabolism > fatty acid biosynthesis > acetyl-CoA generation > plastidial pyruvate dehydrogenase complex > dihydrolipoamide dehydrogenase component E3 (1):
- LOC109727965 (dihydrolipoyl dehydrogenase 2, chloroplastic-like)
